Vesicle trafficking > post-Golgi trafficking > clathrin coated vesicle (CCV) machinery > AP-4 vacuole cargo adaptor complex
Trochodendron aralioides, MapMan bin assignment (PLAZA 5.0)

Identifier: 22.3.1.5
Parent bin: Vesicle trafficking > post-Golgi trafficking > clathrin coated vesicle (CCV) machinery
Child terms with annotated genes: Vesicle trafficking > post-Golgi trafficking > clathrin coated vesicle (CCV) machinery > AP-4 vacuole cargo adaptor complex > large subunit epsilon (AP4E) (2); Vesicle trafficking > post-Golgi trafficking > clathrin coated vesicle (CCV) machinery > AP-4 vacuole cargo adaptor complex > large subunit beta (AP4B) (2); Vesicle trafficking > post-Golgi trafficking > clathrin coated vesicle (CCV) machinery > AP-4 vacuole cargo adaptor complex > medium subunit mu (AP4M) (2); Vesicle trafficking > post-Golgi trafficking > clathrin coated vesicle (CCV) machinery > AP-4 vacuole cargo adaptor complex > small subunit sigma (AP4S) (1)

Vesicle trafficking > post-Golgi trafficking > clathrin coated vesicle (CCV) machinery > AP-4 vacuole cargo adaptor complex > large subunit epsilon (AP4E) (2):
TAR362G0882, TAR636G3540

Vesicle trafficking > post-Golgi trafficking > clathrin coated vesicle (CCV) machinery > AP-4 vacuole cargo adaptor complex > large subunit beta (AP4B) (2):
TAR626G0957, TAR383G0857

Vesicle trafficking > post-Golgi trafficking > clathrin coated vesicle (CCV) machinery > AP-4 vacuole cargo adaptor complex > medium subunit mu (AP4M) (2):
- TAR625G1089
- TAR381G0776

Vesicle trafficking > post-Golgi trafficking > clathrin coated vesicle (CCV) machinery > AP-4 vacuole cargo adaptor complex > small subunit sigma (AP4S) (1):
- TAR636G1139
